Organism: Salvia bowleyana
Source: MapMan bin assignment (PLAZA 5.0)

Genes assigned to this bin (2):
- SalBow6G3398
- SalBow6G5453

MapMan bin: Cell cycle organisation > DNA replication > preinitiation > MCM replicative DNA helicase complex > component MCM6
Identifier: 13.2.1.2.5
Parent bin: Cell cycle organisation > DNA replication > preinitiation > MCM replicative DNA helicase complex
